Proteasomal Pup-dependent pathway in Bifidobacterium cuniculi

Class: Protein degradation. Proteins placed by automatic annotation (unreviewed entries).

Other members. Genes: BCUN_1307 (A0A087AX39)
